# Efferocytosis - Lysobacter arenosi
KEGG pathway lare04148
Organism: Lysobacter arenosi (Prokaryotes > Bacteria > other Gammaproteobacteria > Lysobacter)
Derived from the reference map by orthology, which does not show that the pathway is active here.
Only part of this genome's gene assignments is listed here.
Class: Cellular Processes > Transport and catabolism

Genes
- petA (HIV01_000730): ubiquinol-cytochrome c reductase iron-sulfur subunit [K00411; EC 7.1.1.8]
- rocF (HIV01_010725): arginase [K01476; EC 3.5.3.1]
- HIV01_015350: arginase family protein [K01476; EC 3.5.3.1]
- speC (HIV01_007140): ornithine decarboxylase [K01581; EC 4.1.1.17]
